Organism: Orientia tsutsugamushi Ikeda, genome GCF_000010205.1 (Alphaproteobacteria); 1 of 9 orthologous groups of one pathway present.

- PncC, Nicotinamide mononucleotide deamidase (COG1546; EC 3.5.1.42): OTT_RS05220 (WP_012461635.1, 166 aa)
  beta-nicotinamide D-ribonucleotide + H2O = nicotinate beta-D-ribonucleotide + NH4(+)
Not found in this genome: NadB (COG0029), NadA (COG0379), NadC (COG0157), PncB (COG1488), NadD (COG1057), NadE (COG0171), NadR (COG1056), NadR3 (COG3172)

Pathway or system: NAD biosynthesis.
